Pathway: Carbon fixation pathways in prokaryotes - Dorea longicatena
KEGG pathway dlo00720
Organism: Dorea longicatena (Prokaryotes > Bacteria > Clostridia > Dorea)
Derived from the reference map by orthology, which does not show that the pathway is active here.
Class: Metabolism > Energy metabolism

Carbon fixation is an important pathway for autotrophs living in various environments. Plants and cyanobacteria fix CO2 as organic compounds using solar energy mainly by the reductive pentose phosphate cycle (also called Calvin cycle, Calvin-Benson cycle, or Calvin-Benson-Bassham cycle). There are, at least, five additional carbon fixation pathways known to exist in autotrophic bacteria and archaea, which differ in reducing compounds, energy source, and oxygen sensitivity of enzymes. (i) The reductive citric acid cycle (Arnon-Buchanan cycle) is found in microaerophiles and anaerobes, such as green sulfur bacteria. In one complete turn of this cycle, four molecules of CO2 are fixed by the enzymes that are sensitive to oxygen, resulting in the production of one molecule of oxaloacetate, which is itself an intermediate of the cycle. (ii) The reductive acetyl-CoA pathway (Wood-Ljungdahl pathway) is found in strictly anaerobic bacteria and archaea (Proteobacteria, Planctomycetes, Spirochaetes, and Euryarchaeota), some of which are methane-forming. A bifunctional enzyme, carbon monoxide dehydrogenase/acetyl-CoA synthase, catalyzes the reactions from CO2 to CO and from CO2 to a methyl group, and then to generate acetyl-CoA. (iii) The 3-hydroxypropionate bicycle is found in some green non-sulphur bacteria of the family Chloroflexaceae. In one complete turn of this bicycle, three molecules of bicarbonate are converted into one molecule of pyruvate. In addition, this bicycle provides the secondary benefit of useful intermediates for biosynthesis: acetyl-CoA, glyoxylate, and succinyl-CoA. (iv) The hydroxypropionate-hydroxybutyrate cycle is found in aerobic Crenarchaeota, Acidianus, Metallosphaera, and Sulfolobales. Some of the intermediates and the carboxylation reactions are the same as in the 3-hydroxypropionate bicycle. One complete turn of this cycle generates two molecules of acetyl-CoA, one of which is reutilized in the the cycle and the other is removed for cell material biosynthesis. (v) The dicarboxylate-hydroxybutyrate cycle was named after its intermediates: succinate (a kind of dicarboxylate) and hydroxybutyrate. This cycle has been found only in Ignicoccus hospitals, a strictly anaerobic hyperthermophilic archaea. Recent genome study suggests that this cycle may exist in Desulfurococcales (to which Ignicoccus belongs) and Thermoproteales (a taxon close to the origin of archaea). The first half of the cycle, from acetyl-CoA to succinate-CoA, corresponds to the reductive citric acid cycle and the latter half of the cycle, from succinate-CoA to two molecules of acetyl-CoA, corresponds to the hydroxypropionate-hydroxybutyrate cycle.

Phosphate acetyltransferase-acetate kinase pathway, acetyl-CoA => acetate (module M00579, complete in this genome):
1) Acetyl-CoA <=> Acetyl phosphate. Acetyl-CoA + Orthophosphate <=> CoA + Acetyl phosphate (R00230, EC 2.3.1.8). Catalysed by phosphate acetyltransferase: pta (K5I24_02030).
2) Acetyl phosphate <=> Acetate. ATP + Acetate <=> ADP + Acetyl phosphate (R00315, EC 2.7.2.1). Catalysed by acetate kinase: K5I24_02025.

Further reactions:
- Acetyl-CoA => Malonyl-CoA. ATP + Acetyl-CoA + HCO3- <=> ADP + Orthophosphate + Malonyl-CoA (R00742, EC 6.4.1.2). Catalysed by acetyl-CoA carboxylase, biotin carboxylase subunit: K5I24_12440; acetyl-CoA carboxylase biotin carboxyl carrier protein: accB (K5I24_12430).
- Fumarate <=> (S)-Malate. (S)-Malate <=> Fumarate + H2O (R01082, EC 4.2.1.2). Catalysed by fumarate hydratase subunit alpha: K5I24_09720; fumarate hydratase subunit beta: K5I24_09715.
- Acetyl-CoA => Pyruvate. 2 Reduced ferredoxin + Acetyl-CoA + CO2 + 2 H+ <=> 2 Oxidized ferredoxin + Pyruvate + CoA (R01196, EC 1.2.7.1). Catalysed by pyruvate-ferredoxin/flavodoxin oxidoreductase: nifJ (K5I24_05175).
- Acetyl-CoA => Pyruvate. Pyruvate + CoA + Oxidized flavodoxin <=> Acetyl-CoA + CO2 + Reduced flavodoxin (R10866, EC 1.2.8.1). Catalysed by pyruvate-ferredoxin/flavodoxin oxidoreductase: nifJ.
- Pyruvate => Phosphoenolpyruvate. ATP + Pyruvate + Orthophosphate <=> AMP + Phosphoenolpyruvate + Diphosphate (R00206, EC 2.7.9.1). Catalysed by pyruvate, orthophosphate dikinase: ppdK (K5I24_05075).
- 2-Oxoglutarate => Isocitrate. Isocitrate + NADP+ <=> 2-Oxoglutarate + CO2 + NADPH + H+ (R00267, EC 1.1.1.42). Catalysed by isocitrate dehydrogenase: K5I24_01945.
- Formate + Tetrahydrofolate => 10-Formyltetrahydrofolate. Tetrahydrofolate + Formate + ATP <=> ADP + Orthophosphate + 10-Formyltetrahydrofolate (R00943, EC 6.3.4.3). Catalysed by formate--tetrahydrofolate ligase: K5I24_11940.
- 10-Formyltetrahydrofolate => 5,10-Methenyltetrahydrofolate. 5,10-Methenyltetrahydrofolate + H2O <=> 10-Formyltetrahydrofolate + H+ (R01655, EC 3.5.4.9). Catalysed by methylenetetrahydrofolate dehydrogenase (NADP+) / methenyltetrahydrofolate cyclohydrolase: K5I24_14760; methenyltetrahydrofolate cyclohydrolase: K5I24_14755.
- 5,10-Methenyltetrahydrofolate => 5,10-Methylenetetrahydrofolate. 5,10-Methylenetetrahydrofolate + NADP+ <=> 5,10-Methenyltetrahydrofolate + NADPH (R01220, EC 1.5.1.5). Catalysed by methylenetetrahydrofolate dehydrogenase (NADP+) / methenyltetrahydrofolate cyclohydrolase: K5I24_14760.
- 5,10-Methylenetetrahydrofolate => 5-Methyltetrahydrofolate. 5-Methyltetrahydrofolate + NAD+ <=> 5,10-Methylenetetrahydrofolate + NADH + H+ (R07168, EC 1.5.1.54). Catalysed by methylenetetrahydrofolate reductase (NADH): metF (K5I24_01120).

Modules complete in this genome:
- Phosphate acetyltransferase-acetate kinase pathway, acetyl-CoA => acetate (M00579)
